D-Alanine metabolism in unclassified Clostridiales 4 (metagenomic species pangenome msp_0796)
Subsystem of Gut microbiome atlas model msp_0796, a genome-scale metabolic model of unclassified Clostridiales 4 (metagenomic species pangenome msp_0796). It holds 3 reactions.
The model file names no subsystems; reactions are grouped by the subsystem or pathway that their identifiers have in BiGG, VMH, KEGG or MetaCyc, so a group may be only a fragment of its pathway.

reaction | equation | compartment | EC | gene rule | PMID
L-Alanine racemase | L-Alanine <=> D-Alanine | cytosol | 5.1.1.1 | - | -
D-Alanine:2-oxoglutarate aminotransferase | 2-Oxoglutarate + D-Alanine <=> Pyruvate + D-Glutamate | cytosol | 2.6.1.21 | - | -
D-AlanineD-Alanine ligase (ADP-forming) | ATP + 2 D-Alanine => ADP + Phosphate + H+ + Ala-Ala | cytosol | 6.3.2.4 | - | -